16bestgem Fucus serratus MALE: pyruvate fermentation to propanoate I
Organism: Fucus serratus
4 reactions and 29 genes.

- (S)-malate <-> fumarate + H2O in the cytosol. (S)-Malate hydro-lyase, encoded by (F_serratus_M_contig2_5975_1) or (F_serratus_M_contig895_20305_1 and F_serratus_M_contig895_20304_1 and F_serratus_M_contig198_5808_1) or (F_serratus_M_contig895_20305_1) or (F_serratus_M_contig611_16853_1) or (F_serratus_M_contig198_5808_1) or (F_serratus_M_contig2777_8911_1).
- a menaquinol + fumarate <-> a menaquinone + succinate in the cytosol. FRD, encoded by (F_serratus_M_contig1710_4568_1) or (F_serratus_M_contig1260_1969_1 and F_serratus_M_contig3611_11542_1) or (F_serratus_M_contig116_1304_1 and F_serratus_M_contig1212_1678_1) or (F_serratus_M_contig1260_1969_1) or (F_serratus_M_contig116_1304_1) or (F_serratus_M_contig3755_11867_1) or (F_serratus_M_contig1212_1678_1) or (F_serratus_M_contig3611_11543_1) or (F_serratus_M_contig550_15727_1).
- (S)-malate + NAD+ <-> oxaloacetate + NADH + H+ in the cytosol. (S)-malate:NAD+ oxidoreductase, encoded by (F_serratus_M_contig45_13682_1) or (F_serratus_M_contig1349_2597_1) or (F_serratus_M_contig475_14266_1) or (F_serratus_M_contig7701_18962_1 and F_serratus_M_contig301_9770_1) or (F_serratus_M_contig397_12326_1) or (F_serratus_M_contig45_13682_1 and F_serratus_M_contig475_14266_1).
- (R)-methylmalonyl-CoA <-> succinyl-CoA in the cytosol. (R)-2-Methyl-3-oxopropanoyl-CoA CoA-carbonylmutase, encoded by (F_serratus_M_contig187_5343_1) or (F_serratus_M_contig694_18042_1) or (F_serratus_M_contig170_4532_1) or (F_serratus_M_contig606_16756_1) or (F_serratus_M_contig773_18993_1) or (F_serratus_M_contig607_16771_1) or (F_serratus_M_contig1248_1880_1) or (F_serratus_M_contig544_15613_1) or (F_serratus_M_contig820_19615_1).